# Arginine biosynthesis - Variovorax xiamenensis
KEGG pathway vaw00220
Organism: Variovorax xiamenensis (Prokaryotes > Bacteria > Betaproteobacteria > Variovorax)
Genes are placed on KEGG's reference pathway by orthology. The organism may not use every step.
Only part of this genome's gene assignments is listed here.
Class: Metabolism > Amino acid metabolism

[Ornithine biosynthesis, glutamate => ornithine (module M00028, complete in this genome)]
1. L-Glutamate => N-Acetyl-L-glutamate. Acetyl-CoA + L-Glutamate <=> CoA + N-Acetyl-L-glutamate (R00259, EC 2.3.1.1). Catalysed by amino-acid N-acetyltransferase: argA (SFB74_15685); N-acetylglutamate synthase: SFB74_00165.
2. N-Acetyl-L-glutamate => N-Acetyl-L-glutamate 5-phosphate. ATP + N-Acetyl-L-glutamate <=> ADP + N-Acetyl-L-glutamate 5-phosphate (R02649, EC 2.7.2.8). Catalysed by acetylglutamate kinase: argB (SFB74_04585).
3. N-Acetyl-L-glutamate 5-phosphate => N-Acetyl-L-glutamate 5-semialdehyde. N-Acetyl-L-glutamate 5-semialdehyde + Orthophosphate + NADP+ <=> N-Acetyl-L-glutamate 5-phosphate + NADPH + H+ (R03443, EC 1.2.1.38). Catalysed by N-acetyl-gamma-glutamyl-phosphate reductase: argC (SFB74_32430).
4. N-Acetyl-L-glutamate 5-semialdehyde => N-Acetylornithine. N-Acetylornithine + 2-Oxoglutarate <=> N-Acetyl-L-glutamate 5-semialdehyde + L-Glutamate (R02283, EC 2.6.1.11). Catalysed by acetylornithine/N-succinyldiaminopimelate aminotransferase: SFB74_09030.
5. N-Acetylornithine => L-Ornithine. N-Acetylornithine + H2O <=> Acetate + L-Ornithine (R00669, EC 3.5.1.16). Catalysed by acetylornithine deacetylase: argE (SFB74_02335), argE (SFB74_18590).

[Arginine biosynthesis, ornithine => arginine (module M00844, complete in this genome)]
1. Carbamoyl phosphate + L-Ornithine => L-Citrulline. Carbamoyl phosphate + L-Ornithine <=> Orthophosphate + L-Citrulline (R01398, EC 2.1.3.3). Catalysed by ornithine carbamoyltransferase: argF (SFB74_09025).
2. L-Citrulline + L-Aspartate => N-(L-Arginino)succinate. ATP + L-Citrulline + L-Aspartate <=> AMP + Diphosphate + N-(L-Arginino)succinate (R01954, EC 6.3.4.5). Catalysed by argininosuccinate synthase: argG (SFB74_22595).
3. N-(L-Arginino)succinate => L-Arginine + Fumarate. N-(L-Arginino)succinate <=> Fumarate + L-Arginine (R01086, EC 4.3.2.1). Catalysed by argininosuccinate lyase: argH (SFB74_08480).

[Ornithine-ammonia cycle (module M00978, partly present)]
1. Ammonia => L-Glutamine. ATP + L-Glutamate + Ammonia <=> ADP + Orthophosphate + L-Glutamine (R00253, EC 6.3.1.2). Catalysed by glutamine synthetase: SFB74_01070.
2. L-Glutamine => Carbamoyl phosphate. 2 ATP + L-Glutamine + HCO3- + H2O <=> 2 ADP + Orthophosphate + L-Glutamate + Carbamoyl phosphate (R00575, EC 6.3.5.5). Catalysed by carbamoyl-phosphate synthase large subunit: carB (SFB74_17725); carbamoyl-phosphate synthase small subunit: carA (SFB74_17730).
3. Carbamoyl phosphate => L-Citrulline. Reaction R01398 (argF), as in step 1 of module M00844.
4. L-Citrulline => N-(L-Arginino)succinate. Reaction R01954 (argG), as in step 2 of module M00844.
5. N-(L-Arginino)succinate => L-Arginine. Reaction R01086 (argH), as in step 3 of module M00844.
6. L-Arginine => CO2 + Ammonia. Reaction R13308.

[Further reactions]
  N-Acetyl-L-citrulline => L-Citrulline. N-Acetyl-L-citrulline + H2O <=> Acetate + L-Citrulline (R09107, EC 3.5.1.16). Catalysed by acetylornithine deacetylase: argE.
  L-Arginine => L-Ornithine + Urea. L-Arginine + H2O <=> L-Ornithine + Urea (R00551, EC 3.5.3.1). Catalysed by arginase: rocF (SFB74_29865).
  L-Glutamine => Ammonia. L-Glutamine + H2O <=> L-Glutamate + Ammonia (R00256, EC 6.3.5.5). Catalysed by carbamoyl-phosphate synthase large subunit: carB; carbamoyl-phosphate synthase small subunit: carA.
  Urea-1-carboxylate => CO2. Urea-1-carboxylate + H2O <=> 2 CO2 + 2 Ammonia (R00005, EC 3.5.1.54). Catalysed by allophanate hydrolase: atzF (SFB74_01955).
  Urea => Ammonia + HCO3-. Urea + 2 H2O <=> HCO3- + 2 Ammonia (R13420, EC 3.5.1.5). Catalysed by urease subunit alpha: ureC (SFB74_26515).
  2-Oxoglutarate => L-Glutamate. L-Aspartate + 2-Oxoglutarate <=> Oxaloacetate + L-Glutamate (R00355, EC 2.6.1.1). Catalysed by aspartate aminotransferase: SFB74_02225.

[Modules complete in this genome]
  Ornithine biosynthesis, glutamate => ornithine (M00028)
  Arginine biosynthesis, ornithine => arginine (M00844)
